Transport in Hippea jasoniae Mar08 272r
Subsystem of EMBL GEMs Hippea jasoniae Mar08 272r, a genome-scale metabolic model of Hippea jasoniae Mar08 272r. It holds 41 reactions and 28 genes.
The model file names no subsystems; reactions are grouped by the subsystem or pathway that their identifiers have in BiGG, VMH, KEGG or MetaCyc, so a group may be only a fragment of its pathway.

1. 2 Phosphoglycolate transport inout via proton symport (2PGLYCt6)
   H+ [extracellular space] + 2-Phosphoglycolate [extracellular space] <-> 2-Phosphoglycolate [cytosol] + H+ [cytosol]

2. 4 aminobenzoate extracellular to cytosol (ABZtex)
   4-Aminobenzoate [extracellular space] <-> 4-Aminobenzoate [cytosol]

3. L-alanine transport via ABC system (ALAabc)
   ATP [cytosol] + H2O [cytosol] + L-Alanine [extracellular space] -> ADP [cytosol] + L-Alanine [cytosol] + H+ [cytosol] + Phosphate [cytosol]
   Genes: WP_035587401.1 and WP_035587402.1 and WP_035587404.1 and WP_084675067.1 and WP_084675071.1

4. Cadminum transport out via antiport (CD2t4)
   Cadmium [cytosol] + H+ [extracellular space] + Potassium [extracellular space] -> H+ [cytosol] + Potassium [cytosol] + Cadmium [extracellular space]

5. Citrate transport in via Ca complex (CITt14)
   Calcium [extracellular space] + Citrate [extracellular space] + H+ [extracellular space] -> Calcium [cytosol] + Citrate [cytosol] + H+ [cytosol]

6. Copper export via ATPase (Cut1), EC 3.6.3.4
   ATP [cytosol] + Cu2+ [cytosol] + H2O [cytosol] -> ADP [cytosol] + H+ [cytosol] + Phosphate [cytosol] + Cu2+ [extracellular space]
   Genes: WP_035587092.1

7. Dodecanoate transport via proton symport (DDCAt2pp)
   Dodecanoate (n-C12:0) [periplasm] + H+ [periplasm] -> Dodecanoate (n-C12:0) [cytosol] + H+ [cytosol]

8. Iron (II) transport via ABC system (FE2abc)
   ATP [cytosol] + H2O [cytosol] + Fe2+ [extracellular space] -> ADP [cytosol] + Fe2+ [cytosol] + H+ [cytosol] + Phosphate [cytosol]
   Genes: WP_035586877.1 or WP_051904401.1

9. D-fructose transport via PEP:Pyr PTS (FRUpts)
   Phosphoenolpyruvate [cytosol] + D-Fructose [extracellular space] -> D-Fructose 1-phosphate [cytosol] + Pyruvate [cytosol]
   Genes: WP_035588262.1

10. Glucose 1 phosphate transport via phosphate antiport (G1Pt6_2)
   2 Phosphate [cytosol] + D-Glucose 1-phosphate [extracellular space] -> D-Glucose 1-phosphate [cytosol] + 2 Phosphate [extracellular space]

11. Galactitol transport via PEP:Pyr PTS (GALTpts)
   Phosphoenolpyruvate [cytosol] + Galactitol [extracellular space] -> Galactitol 1-phosphate [cytosol] + Pyruvate [cytosol]

12. D-glucuronate transport via proton symport, reversible (GLCURt2r)
   D-Glucuronate [extracellular space] + H+ [extracellular space] <-> D-Glucuronate [cytosol] + H+ [cytosol]

13. L-glutamine transport via ABC system (GLNabc), EC 3.6.3.21
   ATP [cytosol] + H2O [cytosol] + L-Glutamine [extracellular space] -> ADP [cytosol] + L-Glutamine [cytosol] + H+ [cytosol] + Phosphate [cytosol]
   Genes: WP_035586828.1 and WP_035589310.1 and WP_035589370.1

14. L-glutamate transport via ABC system (GLUabc), EC 3.6.3.21
   ATP [cytosol] + H2O [cytosol] + L-Glutamate [extracellular space] -> ADP [cytosol] + L-Glutamate [cytosol] + H+ [cytosol] + Phosphate [cytosol]
   Genes: WP_035589310.1 and WP_035589370.1

15. Glucan transport via ATP transporter (GLUCAN2abc)
   ATP [cytosol] + H2O [cytosol] + Beta-1,3/1,4-glucan (Barley, n=6, Glc beta1->3,4 Glc) [extracellular space] -> ADP [cytosol] + H+ [cytosol] + Phosphate [cytosol] + Beta-1,3/1,4-glucan (Barley, n=6, Glc beta1->3,4 Glc) [cytosol]

16. Glycerol 3 phosphate transport in via proton symport (GLY3Pt2)
   Glycerol 3-phosphate [extracellular space] + H+ [extracellular space] -> Glycerol 3-phosphate [cytosol] + H+ [cytosol]

17. Glycine betaine transport via proton symport, reversible (GLYBt2r)
   Glycine betaine [extracellular space] + H+ [extracellular space] <-> Glycine betaine [cytosol] + H+ [cytosol]

18. Ydroxyphenylacetate transport in via proton symporter (HPACt2r)
   H+ [extracellular space] + 4-Hydroxyphenylacetate [extracellular space] <-> H+ [cytosol] + 4-Hydroxyphenylacetate [cytosol]

19. Indoleacetaldehyde transport  extracellular (ID3ACALDt)
   Indole 3 acetaldehyde [cytosol] <-> Indole 3 acetaldehyde [extracellular space]

20. L-isoleucine transport via ABC system (ILEabc)
   ATP [cytosol] + H2O [cytosol] + L-Isoleucine [extracellular space] -> ADP [cytosol] + H+ [cytosol] + L-Isoleucine [cytosol] + Phosphate [cytosol]
   Genes: WP_035587401.1 and WP_035587402.1 and WP_035587404.1 and WP_084675067.1 and WP_084675071.1

21. Inosine transport in via proton symport (INSt2)
   H+ [extracellular space] + Inosine [extracellular space] -> H+ [cytosol] + Inosine [cytosol]

22. L-leucine transport via ABC system (LEUabc)
   ATP [cytosol] + H2O [cytosol] + L-Leucine [extracellular space] -> ADP [cytosol] + H+ [cytosol] + L-Leucine [cytosol] + Phosphate [cytosol]
   Genes: WP_035587401.1 and WP_035587402.1 and WP_035587404.1 and WP_084675067.1 and WP_084675071.1

23. L lysine transport out via proton antiport reversible (LYSt3r)
   L-Lysine [cytosol] + H+ [extracellular space] -> H+ [cytosol] + L-Lysine [extracellular space]
   Genes: WP_035588507.1

24. MAN1P transport inout via proton symport (MAN1Pt6)
   H+ [extracellular space] + D-Mannose 1-phosphate [extracellular space] <-> H+ [cytosol] + D-Mannose 1-phosphate [cytosol]

25. MAN6P transport inout via proton symport (MAN6Pt6)
   H+ [extracellular space] + D-Mannose 6-phosphate [extracellular space] <-> H+ [cytosol] + D-Mannose 6-phosphate [cytosol]

26. Magnesium transport in/out via permease (no H+) (MGt5)
   Magnesium [extracellular space] -> Magnesium [cytosol]
   Genes: WP_035586859.1 or WP_035587224.1

27. Molybdate transport via ABC system (MOBDabc), EC 3.6.3.29
   ATP [cytosol] + H2O [cytosol] + Molybdate [extracellular space] -> ADP [cytosol] + H+ [cytosol] + Molybdate [cytosol] + Phosphate [cytosol]
   Genes: WP_035587395.1 or (WP_035588502.1 and WP_035588503.1 and WP_035588799.1)

28. Methanesulfonate transport via ABC system (MSO3abc)
   ATP [cytosol] + H2O [cytosol] + Methanesulfonate [extracellular space] -> ADP [cytosol] + H+ [cytosol] + Methanesulfonate [cytosol] + Phosphate [cytosol]
   Genes: WP_035586441.1 and WP_035588747.1 and WP_051904314.1

29. Nickel transport via ABC system (NIabc), EC 3.6.3.24
   ATP [cytosol] + H2O [cytosol] + Nickel [extracellular space] -> ADP [cytosol] + H+ [cytosol] + Nickel [cytosol] + Phosphate [cytosol]

30. Nitrate transport in via proton symport (NO3t2)
   H+ [extracellular space] + Nitrate [extracellular space] -> H+ [cytosol] + Nitrate [cytosol]
   Genes: WP_035587639.1

31. O-antigen unit (O5) translocase (OAO5t3pp)
   H+ [periplasm] + Undecaprenyl diphosphate galactose-rhamnose-mannose-abequose-acetyl [cytosol] -> H+ [cytosol] + Undecaprenyl diphosphate galactose-rhamnose-mannose-abequose-acetyl [periplasm]

32. O-antigen unit (O5) translocase (OAO5t3ex)
   Undecaprenyl diphosphate galactose-rhamnose-mannose-abequose-acetyl [periplasm] -> Undecaprenyl diphosphate galactose-rhamnose-mannose-abequose-acetyl [extracellular space]

33. Octadecanoate transport via proton symport (OCDCAt2pp)
   H+ [periplasm] + Octadecanoate (n-C18:0) [periplasm] -> H+ [cytosol] + Octadecanoate (n-C18:0) [cytosol]

34. Octadecenoate transport via proton symport (OCDCEAt2pp)
   H+ [periplasm] + Octadecenoate (n-C18:1) [periplasm] -> H+ [cytosol] + Octadecenoate (n-C18:1) [cytosol]

35. PACt2r
   H+ [extracellular space] + Phenylacetic acid [extracellular space] <-> H+ [cytosol] + Phenylacetic acid [cytosol]

36. Pdima translocase (PDIMAT)
   Phthiocerol dimycocerosate A (Mtb) [cytosol] -> Phthiocerol dimycocerosate A (Mtb) [extracellular space]

37. Phosphate transport via ABC system (PIabc), EC 3.6.3.27
   ATP [cytosol] + H2O [cytosol] + Phosphate [extracellular space] -> ADP [cytosol] + H+ [cytosol] + 2 Phosphate [cytosol]
   Genes: WP_035587918.1 or (WP_035587906.1 and WP_035587913.1 and WP_035587915.1 and WP_035587918.1)

38. Sulfate transport in via proton symport (SO4t2)
   H+ [extracellular space] + Sulfate [extracellular space] -> H+ [cytosol] + Sulfate [cytosol]
   Genes: WP_084675066.1

39. Tetradecanoate transport via proton symport (TTDCAt2pp)
   H+ [periplasm] + Tetradecanoate (n-C14:0) [periplasm] -> H+ [cytosol] + Tetradecanoate (n-C14:0) [cytosol]

40. L-valine transport via ABC system (VALabc)
   ATP [cytosol] + H2O [cytosol] + L-Valine [extracellular space] -> ADP [cytosol] + H+ [cytosol] + Phosphate [cytosol] + L-Valine [cytosol]
   Genes: WP_035587401.1 and WP_035587402.1 and WP_035587404.1 and WP_084675067.1 and WP_084675071.1

41. Xanthine transport in via proton symport (XANt2)
   H+ [extracellular space] + Xanthine [extracellular space] -> H+ [cytosol] + Xanthine [cytosol]

Genes: WP_035587401.1, WP_035587402.1, WP_035587404.1, WP_084675067.1, WP_084675071.1, WP_035587092.1, WP_035586877.1, WP_051904401.1, WP_035588262.1, WP_035586828.1, WP_035589310.1, WP_035589370.1, WP_035588507.1, WP_035586859.1, WP_035587224.1, WP_035587395.1, WP_035588502.1, WP_035588503.1, WP_035588799.1, WP_035586441.1, WP_035588747.1, WP_051904314.1, WP_035587639.1, WP_035587918.1, WP_035587906.1, WP_035587913.1, WP_035587915.1, WP_084675066.1